Pathway: Cationic antimicrobial peptide (CAMP) resistance - Spongiibacter nanhainus
KEGG pathway snan01503
Organism: Spongiibacter nanhainus (Prokaryotes > Bacteria > other Gammaproteobacteria > Spongiibacter)
Projected from a reference pathway through KEGG orthologs, so not all of it need apply to this organism.
Only part of this genome's gene assignments is listed here.
Class: Human Diseases > Drug resistance: antimicrobial

Interactions and regulation (reference wiring, genes placed by orthology):
  I6N98_00360 [acrA] group (I6N98_00360 [acrA], I6N98_07145 [acrA], I6N98_17895 [acrA], I6N98_18270 [acrA]) binds I6N98_00355 [acrB] group (I6N98_00355 [acrB], I6N98_07150 [acrB], I6N98_17900 [acrB], I6N98_18265 [acrB]).
  The complex of I6N98_00360 [acrA] group + I6N98_00355 [acrB] group binds I6N98_17450 [tolC].
  lpxA activates KDO2-lipid A.

Genes:
  lpxA (I6N98_12250): acyl-ACP--UDP-N-acetylglucosamine O-acyltransferase [K00677; EC 2.3.1.129]
  I6N98_00360: efflux RND transporter periplasmic adaptor subunit [K03585]
  I6N98_07145: efflux RND transporter periplasmic adaptor subunit [K03585]
  I6N98_17895: efflux RND transporter periplasmic adaptor subunit [K03585]
  I6N98_18270: efflux RND transporter periplasmic adaptor subunit [K03585]
  I6N98_17450: TolC family outer membrane protein [K12340]
  I6N98_00355: efflux RND transporter permease subunit [K18138]
  I6N98_07150: multidrug efflux RND transporter permease subunit [K18138]
  I6N98_17900: efflux RND transporter permease subunit [K18138]
  I6N98_18265: efflux RND transporter permease subunit [K18138]
